Organism: Vanilla planifolia
Source: MapMan bin assignment (PLAZA 5.0)

Genes assigned to this bin (2):
- HPP92_020428
- HPP92_020430

MapMan bin: Photosynthesis > photophosphorylation > photosystem II > photosynthetic acclimation > non-photochemical quenching (NPQ) > qE/qZ-type quenching > regulatory protein (DLDG1)
Identifier: 1.1.1.5.3.1.5
Parent bin: Photosynthesis > photophosphorylation > photosystem II > photosynthetic acclimation > non-photochemical quenching (NPQ) > qE/qZ-type quenching
